AGORA2 Clostridium methoxybenzovorans SR3: Plant polysaccharide degradation
Organism: Clostridium methoxybenzovorans SR3
5 reactions and 18 genes.

- Arabinotriose + 2 H2O => 3 L-arabinose in the extracellular space. arabinotriose arabinosidase (EC 3.2.1.55), encoded by g.209093.CDS.1795 or g.209093.CDS.896. MetaNetX MNXR80461.
- H2O + Melibiose => D-Galactose + D-glucose in the cytosol. a-galactosidase (melibiose) (EC 3.2.1.22), encoded by g.209093.CDS.5591 or g.209093.CDS.6668 or g.209093.CDS.5035 or g.209093.CDS.662 or g.209093.CDS.29 or g.209093.CDS.3534. MetaNetX MNXR93706.
- H2O + Stachyose <=> D-Galactose + Raffinose in the cytosol. a-galactosidase (stachyose) (EC 3.2.1.22), encoded by g.209093.CDS.3534 or g.209093.CDS.29 or g.209093.CDS.662 or g.209093.CDS.6668 or g.209093.CDS.5035 or g.209093.CDS.5591. MetaNetX MNXR35877.
- H2O + Raffinose => D-Galactose + Sucrose in the cytosol. Raffinose galactohydrolase (EC 3.2.1.22), encoded by g.209093.CDS.3534 or g.209093.CDS.662 or g.209093.CDS.29 or g.209093.CDS.6668 or g.209093.CDS.5035 or g.209093.CDS.5591. MetaNetX MNXR32322.
- H2O + Sucrose => D-Fructose + D-glucose in the cytosol. sucrose hydrolyzing enzyme (EC 3.2.1.26), encoded by (g.209093.CDS.3526 or g.209093.CDS.4198 or g.209093.CDS.4106) or (g.209093.CDS.1142 or g.209093.CDS.354 or g.209093.CDS.3474 or g.209093.CDS.4154 or g.209093.CDS.1906) or (g.209093.CDS.2904 or g.209093.CDS.3632). MetaNetX MNXR93687.